MapMan bin: Phytohormone action > signalling peptides > NCRP (non-cysteine-rich-peptide) category > GLV/RGF/CLEL-peptide activity > RGF-peptide receptor (RGFR)
Species: Setaria italica
Database: MapMan bin assignment (PLAZA 5.0)
Identifier: 11.10.1.8.2
Parent bin: Phytohormone action > signalling peptides > NCRP (non-cysteine-rich-peptide) category > GLV/RGF/CLEL-peptide activity

Genes assigned to this bin (6):
- Seita.2G245500
- Seita.3G100800
- Seita.4G229300
- Seita.5G120300
- Seita.6G194500
- Seita.7G017000
